phytosterol biosynthesis (plants) in Chordaria linearis
Subsystem of phaeogem Chordaria linearis, a genome-scale metabolic model of Chordaria linearis. It holds 9 reactions and 14 genes.

1. S-adenosyl-L-methionine:24-methylenelophenol C-methyltransferase (2.1.1.143-RXN)
   S-adenosyl-L-methionine + 24-methylidenelophenol -> H+ + (24Z)-24-ethylidenelophenol + S-adenosyl-L-homocysteine  (cytosol)
   Genes: C_linearis_contig3_7685_1

2. Cycloeucalenol lyase (cyclopropane-decyclizing) (CYCLOEUCALENOL-CYCLOISOMERASE-RXN)
   cycloeucalenol -> obtusifoliol  (cytosol)
   Genes: (C_linearis_contig37_9262_1) or (C_linearis_contig103_860_1)

3. sterol,NADPH:oxygen oxidoreductase (14-methyl cleaving) (1.14.13.70-RXN)
   obtusifoliol + 3 dioxygen + 3 a reduced [NADPH-hemoprotein reductase] -> 4α-methyl-5α-ergosta-8,14,24(28)-trien-3β-ol + formate + 4 H2O + 3 an oxidized [NADPH-hemoprotein reductase] + H+  (cytosol)
   Genes: (C_linearis_contig24_6057_1 and C_linearis_contig24_6173_1 and C_linearis_contig17_4092_1) or (C_linearis_contig24_6057_1 and C_linearis_contig17_4093_1 and C_linearis_contig24_6173_1 and C_linearis_contig17_4092_1) or (C_linearis_contig24_6057_1) or (C_linearis_contig24_6173_1) or (C_linearis_contig24_6173_1 and C_linearis_contig17_4092_1) or (C_linearis_contig17_4093_1)

4. 4α-methyl-5α-ergosta-8,14,24(28)-trien-3β-ol Δ14 reductase (RXN-4144)
   4α-methyl-5α-ergosta-8,14,24(28)-trien-3β-ol + NADPH + H+ -> 4α-methylfecosterol + NADP+  (cytosol)
   Genes: (C_linearis_contig42_10437_1) or (C_linearis_contig23_5907_1)

5. rxn07312 (RXN-4021)
   S-adenosyl-L-methionine + cycloartenol -> H+ + S-adenosyl-L-homocysteine + 24-methylenecycloartanol  (cytosol)
   Genes: (C_linearis_contig3_7700_1) or (C_linearis_contig3_7685_1)

6. RXN-4209
   avenasterol + 2 a ferrocytochrome b5 + dioxygen + 2 H+ -> 2 a ferricytochrome b5 + 2 H2O + 5-dehydroavenasterol  (cytosol)
   Genes: (C_linearis_contig97_17093_1) or (C_linearis_contig13_2536_1)

7. RXN-4210
   5-dehydroavenasterol + NADPH + H+ -> isofucosterol + NADP+  (cytosol)
   Genes: (C_linearis_contig48_11272_1) or (C_linearis_contig72_14892_1)

8. C-5 sterol desaturase (RXN3O-218)
   episterol + dioxygen + 2 a ferrocytochrome b5 + 2 H+ -> ergosta-5,7,24(28)-trien-3β-ol + 2 H2O + 2 a ferricytochrome b5  (cytosol)
   Genes: (C_linearis_contig97_17093_1) or (C_linearis_contig13_2536_1)

9. RXN-707
   ergosta-5,7,24(28)-trien-3β-ol + NADPH + H+ -> chalinasterol + NADP+  (cytosol)
   Genes: (C_linearis_contig48_11272_1) or (C_linearis_contig72_14892_1)